# ABC transporters - Buttiauxella agrestis
KEGG pathway bage02010
Organism: Buttiauxella agrestis (Prokaryotes > Bacteria > Enterobacteria > Buttiauxella)
Genes are placed on KEGG's reference pathway by orthology. The organism may not use every step.
Only part of this genome's gene assignments is listed here.
Class: Environmental Information Processing > Membrane transport

Interactions and regulation (reference wiring, genes placed by orthology)
- Key: -> activation, -| inhibition, => induced expression, =| repressed expression, --- binding, -+- dissociation, ..> indirect effect, -/- lost interaction, ... state change.
- Sulfate/Thiosulfate is linked to the complex of cysA + cysW + cysT + BADSM9389_11450 [cysP] (relation type not given)
- Orthophosphate is linked to the complex of pstB + pstA + pstC + pstS (relation type not given)
- Nitrate/Nitrite/Cyanate is linked to the complex of BADSM9389_23490 [nrtC] + BADSM9389_23500 [nrtB] + BADSM9389_23510 [nrtA] (relation type not given)
- L-Lysine/L-Arginine/L-Ornithine is linked to the complex of argT/BADSM9389_22370 [argT]/BADSM9389_38650 [argT] + hisQ + hisM + hisP (relation type not given)
- L-Glutamine is linked to the complex of glnQ + glnP + glnH (relation type not given)
- Orthophosphoric monoester is linked to the complex of BADSM9389_38100 [phnC] + BADSM9389_38120 [phnE] + BADSM9389_38110 [phnD] (relation type not given)
- L-Histidine is linked to the complex of hisP + hisQ + hisM + hisJ (relation type not given)
- Taurine is linked to the complex of tauB + BADSM9389_35710 [tauC] + BADSM9389_35730 [tauA] (relation type not given)
- Alkanesulfonate is linked to the complex of BADSM9389_27120 [ssuB] + ssuC + BADSM9389_27090 [ssuA] (relation type not given)
- L-Arginine is linked to the complex of artP + artQ + artM + BADSM9389_27760 [artI] + BADSM9389_27790 [artJ] (relation type not given)
- L-Glutamate/L-Aspartate is linked to the complex of BADSM9389_29570 [gltL] + BADSM9389_29550 [gltJ] + gltK + BADSM9389_23840 [gltI]/BADSM9389_29540 [gltI] (relation type not given)
- Spermidine/Putrescine is linked to the complex of potA + potB + BADSM9389_25260 [potC] + potD (relation type not given)
- Thiamine is linked to the complex of BADSM9389_06880 [thiQ] + thiP + BADSM9389_06900 [thiB] (relation type not given)
- Fe3+ is linked to the complex of BADSM9389_15740 [afuC]/BADSM9389_22450 [afuC] + BADSM9389_15750 [afuB]/BADSM9389_22440 [afuB] + BADSM9389_15760 [afuA]/BADSM9389_22430 [afuA] (relation type not given)
- Molybdate is linked to the complex of modF + modC + modB + BADSM9389_28870 [modA] (relation type not given)
- L-Cystine is linked to the complex of yecC + BADSM9389_16400 [tcyB] + BADSM9389_16380 [tcyA] (relation type not given)
- L-Amino acid is linked to the complex of BADSM9389_04060 [aapP] + BADSM9389_04070 [aapM] + BADSM9389_04080 [aapQ] + BADSM9389_04090 [aapJ] (relation type not given)
- Lipoprotein is linked to the complex of lolD + BADSM9389_25330 [lolC_E_F]/BADSM9389_25350 [lolC_E_F] (relation type not given)
- Putrescine is linked to the complex of potI + potG + BADSM9389_27850 [potF] + potH (relation type not given)
- Lipopolysaccharide is linked to the complex of BADSM9389_04710 [lptB] + BADSM9389_05430 [lptG] + BADSM9389_05420 [lptF] (relation type not given)
- Heme is linked to the complex of BADSM9389_12010 [ccmA] + ccmB + BADSM9389_12030 [ccmC] (relation type not given)
- Maltose/Maltodextrin is linked to the complex of malK group (malK, BADSM9389_21930 [malK], BADSM9389_16860 [msmX], BADSM9389_20610 [msmX]) + malG + malF + BADSM9389_38910 [malE] (relation type not given)
- Betaine/Choline/L-Proline is linked to the complex of proV + proW + proX (relation type not given)
- Betaine/Choline/L-Proline is linked to the complex of BADSM9389_22940 [opuA]/BADSM9389_28270 [opuA] + osmY group (osmY, BADSM9389_22930 [opuBD], BADSM9389_28260 [opuBD], BADSM9389_28280 [opuBD]) + BADSM9389_22920 [opuC]/BADSM9389_28290 [opuC] (relation type not given)
- Galactose oligosaccharide/Cyclomaltodextrin/Maltodextrin is linked to malK group (relation type not given)
- L-Valine/L-Leucine/L-Isoleucine is linked to the complex of livF/BADSM9389_15640 [livF] + BADSM9389_01060 [livG]/BADSM9389_15630 [livG] + livM/BADSM9389_15620 [livM] + livH/BADSM9389_15610 [livH] + BADSM9389_01010 [livK]/BADSM9389_01030 [livK]/BADSM9389_15600 [livK] (relation type not given)
- Melibiose/Raffinose/Isomaltotriose is linked to BADSM9389_16860 [msmX]/BADSM9389_20610 [msmX] (relation type not given)
- Mannitol/D-Sorbitol is linked to malK group (relation type not given)
- D-Methionine is linked to the complex of BADSM9389_31740 [metN]/BADSM9389_33550 [metN] + metI/BADSM9389_31750 [metI] + metQ/BADSM9389_31730 [metQ] (relation type not given)
- Urea is linked to BADSM9389_28730 [urtE] (relation type not given)
- Sucrose/Maltose/alpha,alpha-Trehalose is linked to BADSM9389_16860 [msmX]/BADSM9389_20610 [msmX] (relation type not given)
- Pectate/D-Galacturonate is linked to the complex of BADSM9389_08340 [togA] + BADSM9389_08350 [togN] + BADSM9389_08360 [togM] + BADSM9389_08330 [togB] (relation type not given)
- Oligopeptide is linked to the complex of BADSM9389_23180 [oppF] + oppD + oppC + oppB + BADSM9389_20780 [oppA]/BADSM9389_23220 [oppA]/BADSM9389_26820 [oppA] (relation type not given)
- Dipeptide/Heme/5-Aminolevulinate is linked to the complex of dppF + BADSM9389_00420 [dppD] + BADSM9389_00410 [dppC] + BADSM9389_00400 [dppB] + BADSM9389_00390 [dppA]/BADSM9389_21640 [dppA] (relation type not given)
- alpha,alpha-Trehalose/Maltose is linked to the complex of malK/BADSM9389_21930 [malK] + BADSM9389_21940 [thuG] + BADSM9389_21950 [thuF] + BADSM9389_21960 [thuE] (relation type not given)
- Glutathione is linked to the complex of BADSM9389_13760 [gsiA] + gsiD + BADSM9389_13790 [gsiC] + BADSM9389_13770 [gsiB] (relation type not given)
- Cellobiose is linked to BADSM9389_16860 [msmX]/BADSM9389_20610 [msmX] (relation type not given)
- alpha-1,5-L-Arabinobiose/alpha-1,5-L-Arabinotriose/alpha-1,5-L-Arabinotetraose is linked to BADSM9389_16860 [msmX]/BADSM9389_20610 [msmX] (relation type not given)
- Chitobiose is linked to BADSM9389_16860 [msmX]/BADSM9389_20610 [msmX] (relation type not given)
- Phospholipid is linked to the complex of mlaF + mlaE + BADSM9389_04800 [mlaC] + mlaD + BADSM9389_04810 [mlaB] (relation type not given)
- Vitamin B12 is linked to the complex of BADSM9389_24330 [btuD] + btuC + BADSM9389_33950 [btuF] (relation type not given)
- Coelichelin/Fe-enterobactin is linked to the complex of BADSM9389_30920 [fepB] + BADSM9389_30940 [fepD] + BADSM9389_30960 [fepC] + BADSM9389_30950 [fepG] (relation type not given)
- Fe(III)hydroxamate is linked to the complex of fhuD + BADSM9389_34000 [fhuB] + BADSM9389_34020 [fhuC] (relation type not given)
- D-Glucose/D-Mannose is linked to BADSM9389_16860 [msmX]/BADSM9389_20610 [msmX] (relation type not given)
- Zinc cation is linked to the complex of znuC + BADSM9389_17490 [znuB] + BADSM9389_17510 [znuA] (relation type not given)
- L-Arabinose is linked to the complex of BADSM9389_16990 [araG] + araH + BADSM9389_16980 [araF] (relation type not given)
- Methyl beta-D-galactoside is linked to the complex of BADSM9389_13620 [mglA] + mglC + BADSM9389_13610 [mglB] (relation type not given)
- D-Xylose is linked to the complex of BADSM9389_01250 [xylG] + BADSM9389_01260 [xylH] + BADSM9389_01240 [xylF] (relation type not given)
- AI-2/D-Ribose/D-Xylose is linked to the complex of BADSM9389_38410 [rbsA]/BADSM9389_41740 [rbsA] + BADSM9389_38420 [rbsC]/BADSM9389_41730 [rbsC] + rbsB/BADSM9389_38430 [rbsB] (relation type not given)
- D-Galactofuranose is linked to the complex of BADSM9389_36870 [ytfQ] + BADSM9389_36860 [ytfR] + yjfF/BADSM9389_36850 [ytfT] (relation type not given)
- Cobalt ion is linked to the complex of BADSM9389_15410 [cbiQ] + BADSM9389_15390 [cbiM] + BADSM9389_15420 [cbiO] + BADSM9389_15400 [cbiN] (relation type not given)
- Nickel is linked to the complex of BADSM9389_15410 [cbiQ] + BADSM9389_15390 [cbiM] + BADSM9389_15420 [cbiO] (relation type not given)
- D-Rhamnose is linked to the complex of BADSM9389_02190 [rhaT] + BADSM9389_02210 [rhaQ] + BADSM9389_02200 [rhaP] + BADSM9389_02180 [rhaS] (relation type not given)
- Erythritol is linked to the complex of BADSM9389_21840 [eryE] + BADSM9389_21850 [eryF] + BADSM9389_21820 [eryG] (relation type not given)
- AI-2 is linked to the complex of lsrA + BADSM9389_05540 [lsrD] + BADSM9389_05530 [lsrC] + BADSM9389_05550 [lsrB] (relation type not given)
- sn-Glycerol 3-phosphate is linked to the complex of BADSM9389_01110 [ugpC] + ugpE + BADSM9389_01090 [ugpA] + ugpB (relation type not given)

Genes
- BADSM9389_01060: ABC transporter ATP-binding protein [K01995]
- BADSM9389_15630: ABC transporter ATP-binding protein [K01995]
- livF (BADSM9389_01070): high-affinity branched-chain amino acid ABC transporter ATP-binding protein LivF [K01996]
- BADSM9389_15640: ABC transporter ATP-binding protein [K01996]
- livH (BADSM9389_01040): high-affinity branched-chain amino acid ABC transporter permease LivH [K01997]
- BADSM9389_15610: branched-chain amino acid ABC transporter permease [K01997]
- livM (BADSM9389_01050): high-affinity branched-chain amino acid ABC transporter permease LivM [K01998]
- BADSM9389_15620: branched-chain amino acid ABC transporter permease [K01998]
- BADSM9389_01010: branched-chain amino acid ABC transporter substrate-binding protein [K01999]
- BADSM9389_01030: high-affinity branched-chain amino acid ABC transporter substrate-binding protein LivK [K01999]
- BADSM9389_15600: branched-chain amino acid ABC transporter substrate-binding protein [K01999]
- proV (BADSM9389_09650): proline/glycine betaine ABC transporter ATP-binding protein ProV [K02000; EC 7.6.2.9]
- proW (BADSM9389_09640): proline/glycine betaine ABC transporter permease ProW [K02001]
- proX (BADSM9389_09630): proline/glycine betaine ABC transporter substrate-binding protein ProX [K02002]
- BADSM9389_15420: cobalt transporter ATP-binding subunit [K02006]
- BADSM9389_15390: cobalt ECF transporter S component CbiM [K02007]
- BADSM9389_15410: energy-coupling factor ABC transporter transmembrane protein [K02008]
- BADSM9389_15400: energy-coupling factor ABC transporter substrate-binding protein [K02009]
- BADSM9389_15740: ABC transporter [K02010; EC 7.2.2.7]
- BADSM9389_22450: ferric ABC transporter ATP-binding protein [K02010; EC 7.2.2.7]
- BADSM9389_15750: iron ABC transporter permease [K02011]
- BADSM9389_22440: iron ABC transporter permease [K02011]
- BADSM9389_15760: extracellular solute-binding protein [K02012]
- BADSM9389_22430: extracellular solute-binding protein [K02012]
- modC (BADSM9389_28850): molybdenum ABC transporter ATP-binding protein ModC [K02017; EC 7.3.2.5]
- modB (BADSM9389_28860): molybdate ABC transporter permease subunit [K02018]
- BADSM9389_28870: molybdate ABC transporter substrate-binding protein [K02020]
- pstB (BADSM9389_42010): phosphate ABC transporter ATP-binding protein PstB [K02036; EC 7.3.2.1]
- pstC (BADSM9389_41990): phosphate ABC transporter permease PstC [K02037]
- pstA (BADSM9389_42000): phosphate ABC transporter permease PstA [K02038]
- pstS (BADSM9389_41980): phosphate ABC transporter substrate-binding protein PstS [K02040]
- BADSM9389_38100: phosphonate ABC transporter ATP-binding protein [K02041; EC 7.3.2.2]
- BADSM9389_38120: phosphonate ABC transporter, permease protein PhnE [K02042]
- BADSM9389_38110: phosphonate ABC transporter substrate-binding protein [K02044]
- cysA (BADSM9389_11480): sulfate/thiosulfate ABC transporter ATP-binding protein CysA [K02045; EC 7.3.2.3]
- cysT (BADSM9389_11460): sulfate/thiosulfate ABC transporter permease CysT [K02046]
- cysW (BADSM9389_11470): sulfate/thiosulfate ABC transporter permease CysW [K02047]
- BADSM9389_11450: sulfate ABC transporter substrate-binding protein [K02048]
- BADSM9389_06880: thiamine ABC transporter ATP-binding protein ThiQ [K02062; EC 7.6.2.15]
- thiP (BADSM9389_06890): thiamine/thiamine pyrophosphate ABC transporter permease ThiP [K02063]
- BADSM9389_06900: thiamine ABC transporter substrate binding subunit [K02064]
- mlaF (BADSM9389_04770): phospholipid ABC transporter ATP-binding protein MlaF [K02065]
- mlaE (BADSM9389_04780): lipid asymmetry maintenance ABC transporter permease subunit MlaE [K02066]
- mlaD (BADSM9389_04790): outer membrane lipid asymmetry maintenance protein MlaD [K02067]
- BADSM9389_31740: ATP-binding cassette domain-containing protein [K02071]
- BADSM9389_33550: D-methionine ABC transporter, ATP-binding protein [K02071]
- BADSM9389_31750: ABC transporter permease [K02072]
- metI (BADSM9389_33560): D-methionine ABC transporter permease MetI [K02072]
- BADSM9389_31730: metal ABC transporter substrate-binding protein [K02073]
- metQ (BADSM9389_33570): MetQ/NlpA family lipoprotein [K02073]
- BADSM9389_12010: cytochrome c biogenesis heme-transporting ATPase CcmA [K02193; EC 7.6.2.5]
- ccmB (BADSM9389_12020): heme exporter protein CcmB [K02194]
- BADSM9389_12030: heme ABC transporter permease [K02195]
- ccmD (BADSM9389_12040): heme exporter protein CcmD [K02196]
- BADSM9389_16380: cystine ABC transporter substrate-binding protein [K02424]
- BADSM9389_27610: MacB family efflux pump subunit [K05685; EC 7.6.2.-]
- modF (BADSM9389_13160): molybdate ABC transporter ATP-binding protein ModF [K05776]
- ugpB (BADSM9389_01080): sn-glycerol-3-phosphate ABC transporter substrate-binding protein UgpB [K05813]
- BADSM9389_01090: sn-glycerol-3-phosphate ABC transporter permease UgpA [K05814]
- ugpE (BADSM9389_01100): sn-glycerol-3-phosphate ABC transporter permease UgpE [K05815]
- BADSM9389_01110: sn-glycerol-3-phosphate import ATP-binding protein UgpC [K05816; EC 7.6.2.10]
- BADSM9389_22920: osmoprotectant ABC transporter substrate-binding protein OsmX [K05845]
- BADSM9389_28290: ABC transporter substrate-binding protein [K05845]
- osmY (BADSM9389_22910): osmoprotectant ABC transporter permease OsmY [K05846]
- BADSM9389_22930: osmoprotectant ABC transporter permease OsmW [K05846]
- BADSM9389_28260: ABC transporter permease [K05846]
- BADSM9389_28280: ABC transporter permease [K05846]
- BADSM9389_22940: osmoprotectant ABC transporter ATP-binding protein OsmV [K05847; EC 7.6.2.9]
- BADSM9389_28270: ABC transporter ATP-binding protein [K05847; EC 7.6.2.9]
- btuC (BADSM9389_24350): vitamin B12 ABC transporter permease BtuC [K06073]
- BADSM9389_24330: vitamin B12 ABC transporter ATP-binding protein BtuD [K06074; EC 7.6.2.8]
- BADSM9389_28890: multidrug ABC transporter permease/ATP-binding protein [K06159]
- BADSM9389_41750: D-ribose pyranase [K06726; EC 5.4.99.62]
- BADSM9389_33950: vitamin B12 ABC transporter substrate-binding protein BtuF [K06858]
- BADSM9389_04710: lipopolysaccharide ABC transporter ATP-binding protein [K06861; EC 7.5.2.5]
- BADSM9389_05420: LPS export ABC transporter permease LptF [K07091]
- BADSM9389_04810: STAS domain-containing protein [K07122]
- BADSM9389_04800: phospholipid-binding protein MlaC [K07323]
- BADSM9389_25330: lipoprotein-releasing system transmembrane subunit LolE [K09808]
- BADSM9389_25350: lipoprotein-releasing system transmembrane subunit LolC [K09808]
- lolD (BADSM9389_25340): lipoprotein-releasing ABC transporter ATP-binding protein LolD [K09810; EC 7.6.2.-]
- ftsX (BADSM9389_00990): cell division protein FtsX [K09811]
- ftsE (BADSM9389_00980): cell division ATP-binding protein FtsE [K09812]
- BADSM9389_17510: zinc ABC transporter substrate-binding protein [K09815]
- BADSM9389_17490: zinc ABC transporter permease [K09816]
- znuC (BADSM9389_17500): zinc ABC transporter ATP-binding protein ZnuC [K09817; EC 7.2.2.20]
- BADSM9389_04090: amino acid ABC transporter substrate-binding protein [K09969]
- BADSM9389_04080: amino acid ABC transporter permease [K09970]
- BADSM9389_04070: amino acid ABC transporter permease [K09971]
- BADSM9389_04060: amino acid ABC transporter ATP-binding protein [K09972; EC 7.4.2.1]
- BADSM9389_27790: arginine ABC transporter substrate-binding protein [K09996]
- BADSM9389_27760: arginine ABC transporter substrate-binding protein [K09997]
- artM (BADSM9389_27780): arginine transporter permease subunit ArtM [K09998]
- artQ (BADSM9389_27770): arginine ABC transporter permease ArtQ [K09999]
- artP (BADSM9389_27750): arginine ABC transporter ATP-binding protein ArtP [K10000; EC 7.4.2.1]
- BADSM9389_23840: amino acid ABC transporter substrate-binding protein [K10001]
- BADSM9389_29540: amino acid ABC transporter substrate-binding protein [K10001]
- gltK (BADSM9389_29560): glutamate/aspartate ABC transporter permease GltK [K10002]
- BADSM9389_29550: amino acid ABC transporter permease [K10003]
- BADSM9389_29570: amino acid ABC transporter ATP-binding protein [K10004; EC 7.4.2.1]
- BADSM9389_16400: cystine ABC transporter permease [K10009]
- yecC (BADSM9389_16410): L-cystine ABC transporter ATP-binding protein YecC [K10010; EC 7.4.2.1]
- argT (BADSM9389_12360): lysine/arginine/ornithine ABC transporter substrate-binding protein ArgT [K10013]
- BADSM9389_22370: ABC transporter substrate-binding protein [K10013]
- BADSM9389_38650: ABC transporter substrate-binding protein [K10013]
- hisJ (BADSM9389_12370): histidine ABC transporter substrate-binding protein HisJ [K10014]
- hisM (BADSM9389_12390): histidine ABC transporter permease HisM [K10015]
- hisQ (BADSM9389_12380): histidine ABC transporter permease HisQ [K10016]
- hisP (BADSM9389_12400): histidine ABC transporter ATP-binding protein HisP [K10017; EC 7.4.2.1]
- glnH (BADSM9389_28060): glutamine ABC transporter substrate-binding protein GlnH [K10036]
- glnP (BADSM9389_28070): glutamine ABC transporter permease GlnP [K10037]
- glnQ (BADSM9389_28080): glutamine ABC transporter ATP-binding protein GlnQ [K10038; EC 7.4.2.1]
- BADSM9389_38910: maltose/maltodextrin ABC transporter substrate-binding protein MalE [K10108]
- malF (BADSM9389_38920): maltose ABC transporter permease MalF [K10109]
- malG (BADSM9389_38930): maltose ABC transporter permease MalG [K10110]
- BADSM9389_21930: ABC transporter ATP-binding protein [K10111; EC 7.5.2.-]
- malK (BADSM9389_38900): maltose/maltodextrin ABC transporter ATP-binding protein MalK [K10111; EC 7.5.2.-]
- BADSM9389_16860: ABC transporter ATP-binding protein [K10112; EC 7.5.2.-]
- BADSM9389_20610: ABC transporter ATP-binding protein [K10112; EC 7.5.2.-]
- BADSM9389_08330: carbohydrate ABC transporter substrate-binding protein [K10192]
- BADSM9389_08360: sugar ABC transporter permease [K10193]
- BADSM9389_08350: carbohydrate ABC transporter permease [K10194]
- BADSM9389_08340: ABC transporter ATP-binding protein [K10195]
- BADSM9389_21960: ABC transporter substrate-binding protein [K10236]
- BADSM9389_21950: sugar ABC transporter permease [K10237]
- BADSM9389_21940: carbohydrate ABC transporter permease [K10238]
- BADSM9389_38430: transcriptional regulator [K10439]
- rbsB (BADSM9389_41720): ribose ABC transporter substrate-binding protein RbsB [K10439]
- BADSM9389_38420: ribose ABC transporter permease [K10440]
- BADSM9389_41730: ribose ABC transporter permease [K10440]
- BADSM9389_38410: sugar ABC transporter ATP-binding protein [K10441; EC 7.5.2.7]
- BADSM9389_41740: ribose ABC transporter ATP-binding protein RbsA [K10441; EC 7.5.2.7]
- BADSM9389_16980: arabinose ABC transporter substrate-binding protein [K10537]
- araH (BADSM9389_17000): L-arabinose ABC transporter permease AraH [K10538]
- BADSM9389_16990: L-arabinose ABC transporter ATP-binding protein AraG [K10539; EC 7.5.2.12]
- BADSM9389_13610: galactose/glucose ABC transporter substrate-binding protein MglB [K10540]
- mglC (BADSM9389_13630): galactose/methyl galactoside ABC transporter permease MglC [K10541]
- BADSM9389_13620: galactose/methyl galactoside ABC transporter ATP-binding protein MglA [K10542; EC 7.5.2.11]
- BADSM9389_01240: D-xylose transporter subunit XylF [K10543]
- BADSM9389_01260: sugar ABC transporter permease [K10544]
- BADSM9389_01250: D-xylose ABC transporter ATP-binding protein [K10545; EC 7.5.2.10]
- BADSM9389_05550: autoinducer 2 ABC transporter substrate-binding protein LsrB [K10555]
- BADSM9389_05530: autoinducer 2 ABC transporter permease LsrC [K10556]
- BADSM9389_05540: autoinducer 2 import system permease LsrD [K10557]
- lsrA (BADSM9389_05520): autoinducer 2 ABC transporter ATP-binding protein LsrA [K10558]
- BADSM9389_02180: rhamnose ABC transporter substrate-binding protein [K10559]
- BADSM9389_02200: ABC transporter permease [K10560]
- BADSM9389_02210: ABC transporter permease [K10561]
- BADSM9389_02190: sugar ABC transporter ATP-binding protein [K10562; EC 7.5.2.-]
- BADSM9389_36860: sugar ABC transporter ATP-binding protein [K10820; EC 7.5.2.9]
- BADSM9389_23180: oligopeptide ABC transporter ATP-binding protein OppF [K10823]
- BADSM9389_34020: iron-hydroxamate transporter ATP-binding subunit [K10829; EC 7.2.2.16]
- tauB (BADSM9389_35720): taurine transporter ATP-binding subunit [K10831; EC 7.6.2.7]
- potD (BADSM9389_25270): spermidine/putrescine ABC transporter substrate-binding protein PotD [K11069]
- BADSM9389_25260: spermidine/putrescine ABC transporter permease PotC [K11070]
- potB (BADSM9389_25250): spermidine/putrescine ABC transporter permease PotB [K11071]
- potA (BADSM9389_25240): spermidine/putrescine ABC transporter ATP-binding protein PotA [K11072; EC 7.6.2.11]
- BADSM9389_27850: spermidine/putrescine ABC transporter substrate-binding protein PotF [K11073]
- potI (BADSM9389_27820): putrescine ABC transporter permease PotI [K11074]
- potH (BADSM9389_27830): putrescine ABC transporter permease PotH [K11075]
- potG (BADSM9389_27840): putrescine ABC transporter ATP-binding subunit PotG [K11076; EC 7.6.2.16]
- msbA (BADSM9389_27310): lipid A ABC transporter ATP-binding protein/permease MsbA [K11085; EC 7.5.2.6]
- BADSM9389_05430: LPS export ABC transporter permease LptG [K11720]
- BADSM9389_28730: branched-chain amino acid ABC transporter ATP-binding protein [K11963]
- BADSM9389_00390: ABC transporter substrate-binding protein [K12368]
- BADSM9389_21640: ABC transporter substrate-binding protein [K12368]
- BADSM9389_00400: peptide transporter [K12369]
- BADSM9389_00410: peptide transporter [K12370]
- BADSM9389_00420: dipeptide ABC transporter ATP-binding protein [K12371]
- dppF (BADSM9389_00430): dipeptide ABC transporter ATP-binding protein [K12372]
- BADSM9389_21550: type I secretion system permease/ATPase [K12536]
- BADSM9389_08090: type I secretion system permease/ATPase [K12541]
- BADSM9389_09910: type I secretion system permease/ATPase [K12541]
- BADSM9389_13770: glutathione ABC transporter substrate-binding protein GsiB [K13889]
- BADSM9389_13790: glutathione ABC transporter permease GsiC [K13890]
- gsiD (BADSM9389_13800): glutathione ABC transporter permease GsiD [K13891]
- BADSM9389_13760: glutathione ABC transporter ATP-binding protein GsiA [K13892]
- BADSM9389_13350: ABC transporter substrate-binding protein [K13893]
- BADSM9389_13340: microcin C ABC transporter permease YejB [K13894]
- BADSM9389_13330: ABC transporter permease [K13895]
- BADSM9389_13320: microcin C ABC transporter ATP-binding protein YejF [K13896]
- BADSM9389_35730: taurine ABC transporter substrate-binding protein [K15551]
- BADSM9389_35710: taurine transporter subunit [K15552]
- BADSM9389_27090: aliphatic sulfonate ABC transporter substrate-binding protein [K15553]
- ssuC (BADSM9389_27110): alkanesulfonate transporter permease subunit [K15554]
- BADSM9389_27120: aliphatic sulfonates ABC transporter ATP-binding protein [K15555; EC 7.6.2.14]
- BADSM9389_23510: nitrate ABC transporter substrate-binding protein [K15576]
- BADSM9389_23500: nitrate ABC transporter, permease protein [K15577]
- BADSM9389_23490: ABC transporter ATP-binding protein [K15578; EC 7.3.2.4]
- BADSM9389_20780: oligopeptide ABC transporter substrate-binding protein OppA [K15580]
- BADSM9389_23220: oligopeptide ABC transporter substrate-binding protein OppA [K15580]
- BADSM9389_26820: peptide ABC transporter substrate-binding protein [K15580]
- oppB (BADSM9389_23210): oligopeptide ABC transporter permease OppB [K15581]
- oppC (BADSM9389_23200): oligopeptide ABC transporter permease OppC [K15582]
- oppD (BADSM9389_23190): oligopeptide ABC transporter ATP-binding protein OppD [K15583]
- cydC (BADSM9389_27550): cysteine/glutathione ABC transporter ATP-binding protein/permease CydC [K16012]
- BADSM9389_27540: thiol reductant ABC exporter subunit CydD [K16013]
- BADSM9389_21820: D-ribose ABC transporter substrate-binding protein [K17202]
- BADSM9389_21850: ABC transporter permease [K17203]
- BADSM9389_21840: sugar ABC transporter ATP-binding protein [K17204]
- BADSM9389_31950: multidrug ABC transporter permease/ATP-binding protein [K18889]
- BADSM9389_31940: SmdB family multidrug efflux ABC transporter permease/ATP-binding protein [K18890]
- BADSM9389_20460: peptide ABC transporter substrate-binding protein SapA [K19226]
- BADSM9389_20450: peptide ABC transporter permease SapB [K19227]
- BADSM9389_20440: peptide ABC transporter permease SapC [K19228]
- sapD (BADSM9389_20430): peptide ABC transporter ATP-binding protein SapD [K19229]
- sapF (BADSM9389_20420): peptide ABC transporter ATP-binding protein SapF [K19230]
- BADSM9389_40830: sulfate ABC transporter substrate-binding protein [K23163]
- BADSM9389_30920: Fe2+-enterobactin ABC transporter substrate-binding protein [K23185]
- BADSM9389_30940: iron-enterobactin transporter membrane protein [K23186]
- BADSM9389_30950: iron-enterobactin transporter permease [K23187]
- BADSM9389_30960: iron-enterobactin ABC transporter ATP-binding protein [K23188; EC 7.2.2.17, 7.2.2.-]
- fhuD (BADSM9389_34010): Fe(3+)-hydroxamate ABC transporter substrate-binding protein FhuD [K23227]
- BADSM9389_34000: Fe(3+)-hydroxamate ABC transporter permease FhuB [K23228]
- BADSM9389_36870: ABC transporter substrate-binding protein [K23508]
- yjfF (BADSM9389_36840): sugar ABC transporter permease YjfF [K23509]
- BADSM9389_36850: ABC transporter permease [K23509]
